Organism: Tarenaya hassleriana
Source: MapMan bin assignment (PLAZA 5.0)

Component (12):
THA.LOC104798601, THA.LOC104815623, THA.LOC104799107, THA.LOC104799377, THA.LOC104826789, THA.LOC104816637, THA.LOC104826680, THA.LOC104824617, THA.LOC104811169, THA.LOC104822660, THA.LOC104816879, THA.LOC104813949

Component (13):
THA.LOC104798377, THA.LOC104802161, THA.LOC104804477, THA.LOC104805295, THA.LOC104806004, THA.LOC104806493, THA.LOC104808844, THA.LOC104811667, THA.LOC104812797, THA.LOC104820832, THA.LOC104824225, THA.LOC104824532, THA.LOC104826629

Component (7):
THA.LOC104805586, THA.LOC104805866, THA.LOC104812053, THA.LOC104818182, THA.LOC104821522, THA.LOC104826313, THA.LOC109115972

MapMan bin: RNA biosynthesis > transcriptional regulation > NF-Y transcription factor complex
Identifier: 15.5.49
Parent bin: RNA biosynthesis > transcriptional regulation
Child terms with annotated genes: RNA biosynthesis > transcriptional regulation > NF-Y transcription factor complex > component NF-YA (12); RNA biosynthesis > transcriptional regulation > NF-Y transcription factor complex > component NF-YB (13); RNA biosynthesis > transcriptional regulation > NF-Y transcription factor complex > component NF-YC (7)
